Starch and sucrose metabolism in Elizabethkingia miricola
Subsystem of 172045.13 (emmamglass/ProbioticsAndWomensHealth), a genome-scale metabolic model of Elizabethkingia miricola. It holds 11 reactions and 24 genes.
The model file names no subsystems; reactions are grouped by the subsystem or pathway that their identifiers have in BiGG, VMH, KEGG or MetaCyc, so a group may be only a fragment of its pathway.
Identifiers like elz:FCS00_01250 are KEGG genes, often of other species, which seem to stand in for this genome's matching genes.

1. Adenosine Diphosphate Glucose Pyrophosphorylase, EC 2.7.7.27
   Glucose-1-phosphate + ATP → ADPglucose + PPi  (cytosol)
   Genes: elz:FCS00_01250

2. D-Glucoside glucohydrolase, EC 3.2.1.21
   D-Glucoside + H2O ⇌ D-Glucose + ROH  (cytosol)
   Genes: mfol:DXT68_14260 or ego:BBD34_03830 or elz:FCS00_17175 or elb:VO54_03419 or bis:DXK01_002960 or elz:FCS00_17100 or sde:Sde_2497 or egm:AYC65_11630 or een:BBD30_09880

3. Alpha,Alpha-Trehalase (Vacuolar), EC 3.2.1.28
   TRHL + H2O ⇌ 2 D-Glucose  (cytosol)
   Genes: msv:Mesil_0668 or elz:FCS00_18475

4. Cellobiose Glucohydrolase, EC 3.2.1.21
   CELB + H2O ⇌ 2 beta-D-Glucose  (cytosol)
   Genes: mfol:DXT68_14260 or ego:BBD34_03830 or elz:FCS00_17175 or elb:VO54_03419 or bis:DXK01_002960 or elz:FCS00_17100 or sde:Sde_2497 or egm:AYC65_11630 or een:BBD30_09880

5. maltose glucohydrolase, EC 3.2.1.20
   Maltose + H2O ⇌ 2 ALPHA-D-GLUCOSE  (cytosol)
   Genes: arb:A9P82_00655 or laci:CW733_16145 or alo:CRK57371

6. R06088, EC 3.2.1.20, 3.2.1.26, 3.2.1.48
   H2O + Sucrose ⇌ FRUCTOSE + ALPHA-D-GLUCOSE  (cytosol)
   Genes: arb:A9P82_00655 or laci:CW733_16145 or alo:CRK57371

7. Alpha,Alpha-Trehalose:Orthophosphate Beta-D-Glucosyltransferase, EC 2.4.1.64
   beta-D-Glucose 1-phosphate + ALPHA-D-GLUCOSE → Phosphate + TRHL  (cytosol)
   Genes: bfi:CIY_02100

8. Hexokinase, EC 2.7.1.1, 2.7.1.4
   ATP + FRUCTOSE ⇌ ADP + H+ + 6-O-phosphonato-beta-D-fructofuranose  (cytosol)
   Genes: elz:FCS00_09775 or micg:GJV80_01630

9. 1,4-alpha-D-Glucan:orthophosphate alpha-D-glucosyltransferase, EC 2.4.1.1
   Amylose + Glucose-1-phosphate ⇌ Starch + Phosphate  (cytosol)
   Genes: pfu:PF1108 or elz:FCS00_04395 or elz:FCS00_09015

10. beta-D-Glucose 1-phosphate 1,6-phosphomutase, EC 5.4.2.6
   beta-D-Glucose 1-phosphate ⇌ beta-D-Glucose 6-phosphate  (cytosol)
   Genes: ego:BBD34_05800

11. UDP glucuronic epimerase, EC 5.1.3.6
   UDPglucuronate ⇌ UDPgalacturonate  (cytosol)
   Genes: elb:VO54_02543 or deo:CAY53_10930